MapMan bin: Vesicle trafficking > post-Golgi trafficking > vesicle tethering > RAB5-RAB7-dependent pathway > RAB5 nucleotide exchange factor (VPS9)
Species: Malus domestica
Database: MapMan bin assignment (PLAZA 5.0)
Identifier: 22.3.4.5.2
Parent bin: Vesicle trafficking > post-Golgi trafficking > vesicle tethering > RAB5-RAB7-dependent pathway

Genes assigned to this bin (4):
- MD00G1104300
- MD05G1001100
- MD10G1001000
- MD15G1358700
